Glycogen biosynthesis in Leptolyngbya iicbica LK

Class: Glycan biosynthesis. Proteins placed by automatic annotation (unreviewed entries).

Member: starch synthase (EC 2.4.1.21). Genes: glgA (DYY88_17565, A0A4Q7E5C5), glgA (DYY88_14280, A0A4Q7E6B3)
  [(1->4)-alpha-D-glucosyl](n) + ADP-alpha-D-glucose = [(1->4)-alpha-D-glucosyl](n+1) + ADP + H(+) [RHEA:18189]
Other members. Genes: DYY88_10730 (A0A4Q7E9J9), DYY88_11640 (A0A4Q7EA07), glgB (DYY88_02375, A0A4Q7EE88), glgB (DYY88_01645, A0A4Q7EGA9)
